Organism: Rattus norvegicus

Inferred computationally, by protein orthology, from the curated human pathway; names of forms and residue numbers follow that pathway's proteins.

Steps in order:

1. RND3 binds GTP
Reaction: RND3 [plasma membrane] + GTP [cytosol] -> RND3:GTP [plasma membrane]
Where:
  RND3:GTP = complex of RND3, GTP
PMID: 8649376
Next: step 2

2. RND3 binds effectors
Reaction: RND3:GTP [plasma membrane] + RND3 effectors [cytosol] -> RND3:GTP:RND3 effectors [plasma membrane]
Where:
  RND3 effectors = any of ARHGAP5, Q7TQ24, Plekhg5, ROCK1, Tnfaip1, UBXN11, Ankrd26, ARHGAP21, Arhgap35, CAV1, CCDC88A, CKAP4, CKB, CPD, DDX4, Depdc1b, DLG5, DSG1, DSP, DST, EPHA2, FAM83B (Sack1b), FLOT2, KTN1, MUC13, NISCH, PICALM, PIK3R1, PIK3R2, A0A8I6A880, PTPN13, RASAL2, RBMX, SCRIB, SEMA4F, Q6AXW2, TXNL1, D3ZKC8, VANGL2, WDR6
  RND3:GTP:RND3 effectors = complex of RND3:GTP, RND3 effectors
PMID: 12842009, 20811643, 18996843, 11940653, 26969432, 31871319, 15738000

Members (41): A0A8I6A880, Ankrd26, Arhgap21, Arhgap35, Arhgap5, Cav1, Ccdc88a, Ckap4, Ckb, Cpd, D3ZKC8, Ddx4, Depdc1b, Dlg5, Dsg1, Dsp, Dst, Epha2, Flot2, Ktn1, Muc13, Nisch, Picalm, Pik3r1, Pik3r2, Plekhg5, Ptpn13, Q6AXW2, Q7TQ24, Rasal2, Rbmx, Rnd3, Rock1, Sack1b, Scrib, Sema4f, Tnfaip1, Txnl1, Ubxn11, Vangl2, Wdr6

Pathway: RND3 GTPase cycle
Reactome R-RNO-9696264

Parent pathway: RHO GTPase cycle

PMID: 26756630, 27555595